Pathway: Integrated stress response (ISR) signaling pathway - Antechinus flavipes (yellow-footed antechinus)
KEGG pathway afz04156
Organism: Antechinus flavipes (yellow-footed antechinus) (Eukaryotes > Animals > Mammals > other Metatheria)
The steps and any description are KEGG's general ones. This genome's genes are matched to them by orthology.
Class: Cellular Processes > Cell growth and death

Genes
  EIF2S1 (127549650): eukaryotic translation initiation factor 2 subunit 1 [K03237]
  EIF2S2 (127550334): translation initiation factor 2 subunit 2 [K03238]
  EIF2B1 (127545397): translation initiation factor eIF-2B subunit alpha [K03239]
  EIF2B5 (127563381): translation initiation factor eIF-2B subunit epsilon [K03240]
  EIF2B3 (127563423): translation initiation factor eIF-2B subunit gamma [K03241]
  EIF2S3 (127553958): translation initiation factor 2 subunit 3 [K03242]
  EIF2B4 (127548727): translation initiation factor eIF-2B subunit delta [K03680]
  EIF2B2 (127549492): translation initiation factor eIF-2B subunit beta [K03754]
  HSPA9 (127549966): molecular chaperone DnaK [K04043]
  HSPD1 (127554434): 60 kDa heat shock protein, mitochondrial [K04077; EC 5.6.1.7]
  HSP90AA1 (127549897): LOW QUALITY PROTEIN: heat shock protein HSP 90-alpha [K04079]
  HSP90AB1 (127561796): heat shock protein HSP 90-beta [K04079]
  ATF4 (127538329): LOW QUALITY PROTEIN: cyclic AMP-dependent transcription factor ATF-4 [K04374]
  DDIT3 (127538074): DNA damage-inducible transcript 3 protein [K04452]
  PPP1CA (127541293): serine/threonine-protein phosphatase PP1 catalytic subunit [K06269; EC 3.1.3.16]
  PPP1CC (127545469): serine/threonine-protein phosphatase PP1 catalytic subunit [K06269; EC 3.1.3.16]
  PPP1CB (127548703): serine/threonine-protein phosphatase PP1 catalytic subunit [K06269; EC 3.1.3.16]
  MTOR (127555875): serine/threonine-protein kinase mTOR [K07203; EC 2.7.11.1]
  RPTOR (127560656): regulatory-associated protein of mTOR isoform X1 [K07204]
  CHAC1 (127549248): glutathione-specific gamma-glutamylcyclotransferase 1 [K07232; EC 4.3.2.7]
  MLST8 (127543429): target of rapamycin complex subunit LST8 [K08266]
  DDIT4 (127551938): DNA-damage-inducible transcript 4 [K08270]
  127543884: gamma-aminobutyric acid receptor-associated protein-like 2 [K08341]
  GABARAPL2 (127547705): gamma-aminobutyric acid receptor-associated protein-like 2 [K08341]
  GABARAP (127560908): gamma-aminobutyric acid receptor-associated protein [K08341]
  GABARAPL1 (127563934): gamma-aminobutyric acid receptor-associated protein-like 1 [K08341]
  LONP1 (127544899): lon protease homolog, mitochondrial [K08675; EC 3.4.21.53]
  127561967: lon protease homolog, mitochondrial-like [K08675; EC 3.4.21.53]
  EIF2AK3 (127547478): eukaryotic translation initiation factor 2-alpha kinase 3 [K08860; EC 2.7.11.1]
  ATF3 (127562568): cyclic AMP-dependent transcription factor ATF-3 [K09032]
  ATF5 (127556605): cyclic AMP-dependent transcription factor ATF-5 [K09044]
  HSPA5 (127550576): endoplasmic reticulum chaperone BiP [K09490; EC 5.6.1.10]
  BBC3 (127556256): bcl-2-binding component 3 isoform X1 [K10132]
  TELO2 (127543374): telomere length regulation protein TEL2 homolog [K11137]
  AKT1S1 (127556600): proline-rich AKT1 substrate 1 isoform X1 [K16184]
  EIF2AK1 (127564372): eukaryotic translation initiation factor 2-alpha kinase 1 [K16194; EC 2.7.11.1]
  EIF2AK2 (127548654): interferon-induced, double-stranded RNA-activated protein kinase [K16195; EC 2.7.11.1]
  EIF2AK4 (127549213): eIF-2-alpha kinase GCN2 isoform X1 [K16196; EC 2.7.11.1]
  PPP1R15B (127562670): protein phosphatase 1 regulatory subunit 15B [K17558]
  TRIB3 (127550476): tribbles homolog 3 isoform X1 [K19518]
  GRB10 (127553444): growth factor receptor-bound protein 10 isoform X1 [K20064]
  DEPTOR (127544405): DEP domain-containing mTOR-interacting protein [K20402]
  127549019: DEP domain-containing mTOR-interacting protein-like [K20402]
  TTI1 (127550420): LOW QUALITY PROTEIN: TELO2-interacting protein 1 homolog [K20403]
  FGF21 (127556581): fibroblast growth factor 21 [K22429]
  CHCHD2 (127558750): coiled-coil-helix-coiled-coil-helix domain-containing protein 2 [K22758]
  CHCHD10 (127545902): coiled-coil-helix-coiled-coil-helix domain-containing protein 10 [K22759]
  OMA1 (127563250): metalloendopeptidase OMA1, mitochondrial [K23010; EC 3.4.24.-]
